Protein biosynthesis > organelle machinery > mitochondrial ribosome biogenesis > small ribosomal subunit proteome > component mS29
Zea mays, MapMan bin assignment (MapMan store resource 537)

Identifier: 17.6.1.3.22
Parent bin: Protein biosynthesis > organelle machinery > mitochondrial ribosome biogenesis > small ribosomal subunit proteome

Genes assigned to this bin (1):
- LOC100384409 (mitochondrial 28S ribosomal protein S29-related)
